Organism: Homo sapiens
Evidence: text mining, prediction, high-throughput screens or automatic expansion of pathway diagrams; not curated as such by hand

Text-mined or predicted regulation:
Transcription factors without a cited paper, each regulates transcription of [this gene product]: CTCF, ETS1 [PAZAR, DoRothEA confidence D]

Intercellular roles and location: cell surface, ecm, extracellular, plasma membrane, secreted

Target: IGHV1-18
Identifier: A0A0C4DH31
Protein name: Immunoglobulin heavy variable 1-18